Phospholipid metabolism in Castor canadensis

Class: Lipid metabolism. Proteins placed by automatic annotation (unreviewed entries).

Member: 1-acylglycerophosphocholine O-acyltransferase (EC 2.3.1.23); 1-acylglycerol-3-phosphate O-acyltransferase (EC 2.3.1.51); 1-alkylglycerophosphocholine O-acetyltransferase (EC 2.3.1.67); plasmalogen synthase (EC 2.3.1.25). Genes: Lpcat2 (A0A8B7V3A3)
  a 1-acyl-sn-glycero-3-phosphocholine + an acyl-CoA = a 1,2-diacyl-sn-glycero-3-phosphocholine + CoA [RHEA:12937]
  1-hexadecanoyl-sn-glycero-3-phosphocholine + (9Z)-octadecenoyl-CoA = 1-hexadecanoyl-2-(9Z-octadecenoyl)-sn-glycero-3-phosphocholine + CoA [RHEA:35991]
  a 1-acyl-sn-glycero-3-phosphate + an acyl-CoA = a 1,2-diacyl-sn-glycero-3-phosphate + CoA [RHEA:19709]
  a 1-O-alkyl-sn-glycero-3-phosphocholine + acetyl-CoA = a 1-O-alkyl-2-acetyl-sn-glycero-3-phosphocholine + CoA [RHEA:18461]
  1-O-hexadecyl-sn-glycero-3-phosphocholine + acetyl-CoA = 1-O-hexadecyl-2-acetyl-sn-glycero-3-phosphocholine + CoA [RHEA:37719]
  1-hexadecanoyl-sn-glycero-3-phosphocholine + acetyl-CoA = 1-hexadecanoyl-2-acetyl-sn-glycero-3-phosphocholine + CoA [RHEA:37703]
  a 1-O-(1Z-alkenyl)-sn-glycero-3-phosphocholine + an acyl-CoA = a 1-O-(1Z-alkenyl)-2-acyl-sn-glycero-3-phosphocholine + CoA [RHEA:10344]
  1-hexadecanoyl-sn-glycero-3-phosphate + (9Z)-octadecenoyl-CoA = 1-hexadecanoyl-2-(9Z-octadecenoyl)-sn-glycero-3-phosphate + CoA [RHEA:33187]
  1-(9Z-octadecenoyl)-sn-glycero-3-phosphate + (9Z)-octadecenoyl-CoA = 1,2-di-(9Z-octadecenoyl)-sn-glycero-3-phosphate + CoA [RHEA:37131]
  1-heptadecanoyl-sn-glycero-3-phosphate + (9Z)-octadecenoyl-CoA = 1-heptadecanoyl-2-(9Z)-octadecenoyl-sn-glycero-3-phosphate + CoA [RHEA:37151]
  1-(9Z-octadecenoyl)-sn-glycero-3-phosphate + (9Z,12Z)-octadecadienoyl-CoA = 1-(9Z)-octadecenoyl-2-(9Z,12Z)-octadecadienoyl-sn-glycero-3-phosphate + CoA [RHEA:37159]
  1-O-octadecyl-sn-glycero-3-phosphocholine + acetyl-CoA = 1-O-octadecyl-2-acetyl-sn-glycero-3-phosphocholine + CoA [RHEA:37699]
  1-octadecanoyl-sn-glycero-3-phosphate + (9Z)-octadecenoyl-CoA = 1-octadecanoyl-2-(9Z-octadecenoyl)-sn-glycero-3-phosphate + CoA [RHEA:37163]
  nonadecanoyl-CoA + 1-(9Z-octadecenoyl)-sn-glycero-3-phosphate = 1-(9Z)-octadecenoyl-2-nonadecanoyl-sn-glycero-3-phosphate + CoA [RHEA:37595]
  pentadecanoyl-CoA + 1-(9Z-octadecenoyl)-sn-glycero-3-phosphate = 1-(9Z)-octadecenoyl-2-pentadecanoyl-sn-glycero-3-phosphate + CoA [RHEA:37175]
  a 1-O-(1Z-alkenyl)-sn-glycero-3-phosphocholine + acetyl-CoA = 1-O-(1Z)-alkenyl-2-acetyl-sn-glycero-3-phosphocholine + CoA [RHEA:37711]
  1-octadecanoyl-sn-glycero-3-phosphocholine + acetyl-CoA = 1-octadecanoyl-2-acetyl-sn-glycero-3-phosphocholine + CoA [RHEA:37707]
  1-O-octadecyl-sn-glycero-3-phosphocholine + (5Z,8Z,11Z,14Z)-eicosatetraenoyl-CoA = 1-O-octadecyl-2-(5Z,8Z,11Z,14Z)-eicosatetraenoyl-sn-glycero-3-phosphocholine + CoA [RHEA:37747]
  1-(9Z-octadecenoyl)-sn-glycero-3-phosphate + hexadecanoyl-CoA = 1-(9Z)-octadecenoyl-2-hexadecanoyl-sn-glycero-3-phosphate + CoA [RHEA:37143]
  heptadecanoyl-CoA + 1-(9Z-octadecenoyl)-sn-glycero-3-phosphate = 1-(9Z)-octadecenoyl-2-heptadecanoyl-sn-glycero-3-phosphate + CoA [RHEA:37155]
  1-(9Z-octadecenoyl)-sn-glycero-3-phosphate + tetradecanoyl-CoA = 1-(9Z)-octadecenoyl-2-tetradecanoyl-sn-glycero-3-phosphate + CoA [RHEA:37171]
Member: 1-acylglycerophosphocholine O-acyltransferase (EC 2.3.1.23); 1-acylglycerol-3-phosphate O-acyltransferase (EC 2.3.1.51); 1-alkylglycerophosphocholine O-acetyltransferase (EC 2.3.1.67); plasmalogen synthase (EC 2.3.1.25). Genes: Lpcat1 (A0A250YJI0)
  a 1-acyl-sn-glycero-3-phosphocholine + an acyl-CoA = a 1,2-diacyl-sn-glycero-3-phosphocholine + CoA [RHEA:12937]
  1-hexadecanoyl-sn-glycero-3-phosphocholine + (9Z)-octadecenoyl-CoA = 1-hexadecanoyl-2-(9Z-octadecenoyl)-sn-glycero-3-phosphocholine + CoA [RHEA:35991]
  a 1-acyl-sn-glycero-3-phosphate + an acyl-CoA = a 1,2-diacyl-sn-glycero-3-phosphate + CoA [RHEA:19709]
  (9Z,12Z)-octadecadienoyl-CoA + 1-hexadecanoyl-sn-glycero-3-phosphocholine = 1-hexadecanoyl-2-(9Z,12Z-octadecadienoyl)-sn-glycero-3-phosphocholine + CoA [RHEA:35995]
  a 1-O-alkyl-sn-glycero-3-phosphocholine + acetyl-CoA = a 1-O-alkyl-2-acetyl-sn-glycero-3-phosphocholine + CoA [RHEA:18461]
  a 1-O-(1Z-alkenyl)-sn-glycero-3-phosphocholine + an acyl-CoA = a 1-O-(1Z-alkenyl)-2-acyl-sn-glycero-3-phosphocholine + CoA [RHEA:10344]
  1-O-hexadecyl-sn-glycero-3-phosphocholine + acetyl-CoA = 1-O-hexadecyl-2-acetyl-sn-glycero-3-phosphocholine + CoA [RHEA:37719]
  1-(9Z-octadecenoyl)-sn-glycero-3-phosphocholine + hexadecanoyl-CoA = 1-(9Z-octadecenoyl)-2-hexadecanoyl-sn-glycero-3-phosphocholine + CoA [RHEA:37383]
  1-octadecanoyl-sn-glycero-3-phosphocholine + hexadecanoyl-CoA = 1-octadecanoyl-2-hexadecanoyl-sn-glycero-3-phosphocholine + CoA [RHEA:37527]
  dodecanoyl-CoA + 1-hexadecanoyl-sn-glycero-3-phosphocholine = 1-hexadecanoyl-2-dodecanoyl-sn-glycero-3-phosphocholine + CoA [RHEA:37515]
  1-tetradecanoyl-sn-glycero-3-phosphocholine + hexadecanoyl-CoA = 1-tetradecanoyl-2-hexadecanoyl-sn-glycero-3-phosphocholine + CoA [RHEA:37655]
  1-dodecanoyl-sn-glycero-3-phosphocholine + hexadecanoyl-CoA = 1-dodecanoyl-2-hexadecanoyl-sn-glycero-3-phosphocholine + CoA [RHEA:37511]
  1-hexadecanoyl-sn-glycero-3-phosphocholine + acetyl-CoA = 1-hexadecanoyl-2-acetyl-sn-glycero-3-phosphocholine + CoA [RHEA:37703]
  1-hexadecanoyl-sn-glycero-3-phosphocholine + hexadecanoyl-CoA = 1,2-dihexadecanoyl-sn-glycero-3-phosphocholine + CoA [RHEA:35983]
  (4Z,7Z,10Z,13Z,16Z,19Z)-docosahexaenoyl-CoA + 1-hexadecanoyl-sn-glycero-3-phosphocholine = 1-hexadecanoyl-2-(4Z,7Z,10Z,13Z,16Z,19Z-docosahexaenoyl)-sn-glycero-3-phosphocholine + CoA [RHEA:37475]
  a 1-acyl-sn-glycero-3-phosphocholine + hexadecanoyl-CoA = 1-acyl-2-hexadecanoyl-sn-glycero-3-phosphocholine + CoA [RHEA:37803]
  1-acyl-sn-glycero-3-phospho-(1'-sn-glycerol) + an acyl-CoA = a 1,2-diacyl-sn-glycero-3-phospho-(1'-sn-glycerol) + CoA [RHEA:33203]
  1-acyl-sn-glycero-3-phospho-(1'-sn-glycerol) + hexadecanoyl-CoA = 1-acyl-2-hexadecanoyl-sn-glycero-3-phospho-(1'-sn-glycerol) + CoA [RHEA:37807]
  1-O-octadecyl-sn-glycero-3-phosphocholine + hexadecanoyl-CoA = 1-O-octadecyl-2-hexadecanoyl-sn-glycero-3-phosphocholine + CoA [RHEA:37839]
  1-hexadecanoyl-sn-glycero-3-phospho-(1'-sn-glycerol) + hexadecanoyl-CoA = 1,2-dihexadecanoyl-sn-glycero-3-phospho-(1'-sn-glycerol) + CoA [RHEA:35851]
  hexanoyl-CoA + 1-hexadecanoyl-sn-glycero-3-phosphocholine = 1-hexadecanoyl-2-hexanoyl-sn-glycero-3-phosphocholine + CoA [RHEA:37855]
  eicosanoyl-CoA + 1-hexadecanoyl-sn-glycero-3-phosphocholine = 1-hexadecanoyl-2-eicosanoyl-sn-glycero-3-phosphocholine + CoA [RHEA:43264]
  tetradecanoyl-CoA + 1-hexadecanoyl-sn-glycero-3-phosphocholine = 1-hexadecanoyl-2-tetradecanoyl-sn-glycero-3-phosphocholine + CoA [RHEA:37867]
  octanoyl-CoA + 1-hexadecanoyl-sn-glycero-3-phosphocholine = 1-hexadecanoyl-2-octanoyl-sn-glycero-3-phosphocholine + CoA [RHEA:37859]
  a 1-acyl-sn-glycero-3-phosphate + hexadecanoyl-CoA = 1-acyl-2-hexadecanoyl-sn-glycero-3-phosphate + CoA [RHEA:33315]
  a 1-O-(1Z-alkenyl)-sn-glycero-3-phosphocholine + hexadecanoyl-CoA = 1-O-(1Z)-alkenyl-2-hexadecanoyl-sn-glycero-3-phosphocholine + CoA [RHEA:37819]
  1-eicosanoyl-sn-glycero-3-phosphocholine + hexadecanoyl-CoA = 1-eicosanoyl-2-hexadecanoyl-sn-glycero-3-phosphocholine + CoA [RHEA:37843]
  decanoyl-CoA + 1-hexadecanoyl-sn-glycero-3-phosphocholine = 1-hexadecanoyl-2-decanoyl-sn-glycero-3-phosphocholine + CoA [RHEA:37863]
  1-O-hexadecyl-sn-glycero-3-phosphocholine + hexadecanoyl-CoA = 1-O-hexadecyl-2-hexadecanoyl-sn-glycero-3-phosphocholine + CoA [RHEA:37811]
Member: phosphatidate phosphatase (EC 3.1.3.4); diacylglycerol diphosphate phosphatase (EC 3.6.1.75); 2-lysophosphatidate phosphatase (EC 3.1.3.106). Genes: Plpp1 (A0A8B7V748)
  a 1,2-diacyl-sn-glycero-3-phosphate + H2O = a 1,2-diacyl-sn-glycerol + phosphate [RHEA:27429]
  sphing-4-enine 1-phosphate + H2O = sphing-4-enine + phosphate [RHEA:27518]
  1,2-dihexadecanoyl-sn-glycero-3-phosphate + H2O = 1,2-dihexadecanoyl-sn-glycerol + phosphate [RHEA:43236]
  N-(octanoyl)-sphing-4-enine-1-phosphate + H2O = N-octanoylsphing-4-enine + phosphate [RHEA:62040]
  (9Z)-octadecenoyl-sn-glycero-3-phosphate + H2O = (9Z-octadecenoyl)-glycerol + phosphate [RHEA:50884]
  an N-acylsphing-4-enine 1-phosphate + H2O = an N-acylsphing-4-enine + phosphate [RHEA:33743]
  1,2-di-(9Z-octadecenoyl)-sn-glycero-3-phosphate + H2O = 1,2-di-(9Z-octadecenoyl)-sn-glycerol + phosphate [RHEA:43244]
  N-(9Z-octadecenoyl)-ethanolamine phosphate + H2O = N-(9Z-octadecenoyl) ethanolamine + phosphate [RHEA:62160]
  a monoacyl-sn-glycero-3-phosphate + H2O = a monoacylglycerol + phosphate [RHEA:46736]
  1-(9Z-octadecenoyl)-sn-glycero-3-phosphate + H2O = 1-(9Z-octadecenoyl)-sn-glycerol + phosphate [RHEA:39835]
  a 1,2-diacyl-sn-glycerol 3-diphosphate + H2O = a 1,2-diacyl-sn-glycero-3-phosphate + phosphate + H(+) [RHEA:27449]
  a 1-acyl-sn-glycero-3-phosphate + H2O = a 1-acyl-sn-glycerol + phosphate [RHEA:33155]
  1-hexadecanoyl-2-(9Z-octadecenoyl)-sn-glycero-3-phosphate + H2O = 1-hexadecanoyl-2-(9Z-octadecenoyl)-sn-glycerol + phosphate [RHEA:41255]
Member: phosphatidate phosphatase (EC 3.1.3.4); diacylglycerol diphosphate phosphatase (EC 3.6.1.75); 2-lysophosphatidate phosphatase (EC 3.1.3.106). Genes: Plpp1 (A0A8C0XH57)
  a 1,2-diacyl-sn-glycero-3-phosphate + H2O = a 1,2-diacyl-sn-glycerol + phosphate [RHEA:27429]
  sphing-4-enine 1-phosphate + H2O = sphing-4-enine + phosphate [RHEA:27518]
  a monoacyl-sn-glycero-3-phosphate + H2O = a monoacylglycerol + phosphate [RHEA:46736]
  N-(9Z-octadecenoyl)-ethanolamine phosphate + H2O = N-(9Z-octadecenoyl) ethanolamine + phosphate [RHEA:62160]
  1,2-di-(9Z-octadecenoyl)-sn-glycero-3-phosphate + H2O = 1,2-di-(9Z-octadecenoyl)-sn-glycerol + phosphate [RHEA:43244]
  N-(octanoyl)-sphing-4-enine-1-phosphate + H2O = N-octanoylsphing-4-enine + phosphate [RHEA:62040]
  (9Z)-octadecenoyl-sn-glycero-3-phosphate + H2O = (9Z-octadecenoyl)-glycerol + phosphate [RHEA:50884]
  an N-acylsphing-4-enine 1-phosphate + H2O = an N-acylsphing-4-enine + phosphate [RHEA:33743]
  1,2-dihexadecanoyl-sn-glycero-3-phosphate + H2O = 1,2-dihexadecanoyl-sn-glycerol + phosphate [RHEA:43236]
  1-(9Z-octadecenoyl)-sn-glycero-3-phosphate + H2O = 1-(9Z-octadecenoyl)-sn-glycerol + phosphate [RHEA:39835]
  a 1,2-diacyl-sn-glycerol 3-diphosphate + H2O = a 1,2-diacyl-sn-glycero-3-phosphate + phosphate + H(+) [RHEA:27449]
  a 1-acyl-sn-glycero-3-phosphate + H2O = a 1-acyl-sn-glycerol + phosphate [RHEA:33155]
  1-hexadecanoyl-2-(9Z-octadecenoyl)-sn-glycero-3-phosphate + H2O = 1-hexadecanoyl-2-(9Z-octadecenoyl)-sn-glycerol + phosphate [RHEA:41255]
Member: phosphatidate phosphatase (EC 3.1.3.4); diacylglycerol diphosphate phosphatase (EC 3.6.1.75); 2-lysophosphatidate phosphatase (EC 3.1.3.106). Genes: Plpp1 (A0A250XXM6)
  a 1,2-diacyl-sn-glycero-3-phosphate + H2O = a 1,2-diacyl-sn-glycerol + phosphate [RHEA:27429]
  (9Z)-octadecenoyl-sn-glycero-3-phosphate + H2O = (9Z-octadecenoyl)-glycerol + phosphate [RHEA:50884]
  a monoacyl-sn-glycero-3-phosphate + H2O = a monoacylglycerol + phosphate [RHEA:46736]
  N-(9Z-octadecenoyl)-ethanolamine phosphate + H2O = N-(9Z-octadecenoyl) ethanolamine + phosphate [RHEA:62160]
  1,2-dihexadecanoyl-sn-glycero-3-phosphate + H2O = 1,2-dihexadecanoyl-sn-glycerol + phosphate [RHEA:43236]
  an N-acylsphing-4-enine 1-phosphate + H2O = an N-acylsphing-4-enine + phosphate [RHEA:33743]
  1,2-di-(9Z-octadecenoyl)-sn-glycero-3-phosphate + H2O = 1,2-di-(9Z-octadecenoyl)-sn-glycerol + phosphate [RHEA:43244]
  sphing-4-enine 1-phosphate + H2O = sphing-4-enine + phosphate [RHEA:27518]
  N-(octanoyl)-sphing-4-enine-1-phosphate + H2O = N-octanoylsphing-4-enine + phosphate [RHEA:62040]
  a 1,2-diacyl-sn-glycerol 3-diphosphate + H2O = a 1,2-diacyl-sn-glycero-3-phosphate + phosphate + H(+) [RHEA:27449]
  1-(9Z-octadecenoyl)-sn-glycero-3-phosphate + H2O = 1-(9Z-octadecenoyl)-sn-glycerol + phosphate [RHEA:39835]
  1-hexadecanoyl-2-(9Z-octadecenoyl)-sn-glycero-3-phosphate + H2O = 1-hexadecanoyl-2-(9Z-octadecenoyl)-sn-glycerol + phosphate [RHEA:41255]
  a 1-acyl-sn-glycero-3-phosphate + H2O = a 1-acyl-sn-glycerol + phosphate [RHEA:33155]
